Tricarboxylic acid cycle in Candidatus Nitrosopumilus koreensis AR1

Class: Carbohydrate metabolism. Proteins placed by automatic annotation (unreviewed entries).

Sub-pathway: isocitrate from oxaloacetate
Step 1 of 2: citrate synthase (unknown stereospecificity) (EC 2.3.3.16); citrate (Si)-synthase (EC 2.3.3.1). Genes: NKOR_06540 (K0B7S3)
  oxaloacetate + acetyl-CoA + H2O = citrate + CoA + H(+) [RHEA:16845]

Sub-pathway: succinate from succinyl-CoA (ligase route)
Step 1 of 1: succinate--CoA ligase (ADP-forming) (EC 6.2.1.5); succinate--CoA ligase (GDP-forming) (EC 6.2.1.4). Genes: sucD (NKOR_06685, K0B8B1)
  succinate + ATP + CoA = succinyl-CoA + ADP + phosphate [RHEA:17661]
  GTP + succinate + CoA = succinyl-CoA + GDP + phosphate [RHEA:22120]
